Oxylipin biosynthesis in Marchantia polymorpha

Class: Lipid metabolism. Proteins placed by automatic annotation (unreviewed entries).

Other members. Genes: MARPO_0055s0019 (A0A2R6WV42), MARPO_0001s0529 (A0A2R6XX09)
